Photosynthesis > calvin cycle > ribulose-1,5-bisphosphat carboxylase/oxygenase (RuBisCo) activity > RuBisCo assembly > CPN60 chaperonin heterodimer > subunit beta
Zea mays, MapMan bin assignment (PLAZA 5.0)

Identifier: 1.2.1.2.1.2
Parent bin: Photosynthesis > calvin cycle > ribulose-1,5-bisphosphat carboxylase/oxygenase (RuBisCo) activity > RuBisCo assembly > CPN60 chaperonin heterodimer

Genes assigned to this bin (4):
- LOC100280498 (ruBisCO large subunit-binding protein subunit beta)
- LOC103629384 (ruBisCO large subunit-binding protein subunit beta, chloroplastic)
- LOC103633537 (ruBisCO large subunit-binding protein subunit beta, chloroplastic)
- LOC542185 (RuBisCO large subunit-binding protein subunit beta, chloroplastic)
